Propanoate degradation in Pseudomonas frederiksbergensis

Class: Organic acid metabolism. Proteins placed by automatic annotation (unreviewed entries).

Member: aconitate hydratase (EC 4.2.1.3); 2-methylisocitrate dehydratase (EC 4.2.1.99). Genes: BLL42_24295 (A0A1J0ESA1), BK666_05025 (A0A423KDT5)
  citrate = D-threo-isocitrate [RHEA:10336]
  (2S,3R)-3-hydroxybutane-1,2,3-tricarboxylate = 2-methyl-cis-aconitate + H2O [RHEA:17941]
Member: methylisocitrate lyase (EC 4.1.3.30). Genes: prpB (BK666_19075, A0A1H4YJU3), prpB (BLL42_04775, A0A1J0EGF4)
  (2S,3R)-3-hydroxybutane-1,2,3-tricarboxylate = pyruvate + succinate [RHEA:16809]
Member: 2-methylcitrate dehydratase (EC 4.2.1.79). Genes: BLL42_04755 (A0A1J0EGL9), BK666_19095 (A0A423JZ17)
  (2S,3S)-2-methylcitrate = 2-methyl-cis-aconitate + H2O [RHEA:17725]
